Organism: Acinetobacter nectaris CIP 110549. Proteins placed by automatic annotation (unreviewed entries).

Sub-pathway: 7,8-diaminononanoate from 8-amino-7-oxononanoate (SAM route)
Step 1 of 1: adenosylmethionine--8-amino-7-oxononanoate transaminase (EC 2.6.1.62). Genes: bioA (P256_02086, V2T5E7)
  (8S)-8-amino-7-oxononanoate + S-adenosyl-L-methionine = S-adenosyl-4-methylsulfanyl-2-oxobutanoate + (7R,8S)-7,8-diammoniononanoate [RHEA:16861]

Sub-pathway: biotin from 7,8-diaminononanoate
Step 1 of 2: dethiobiotin synthase (EC 6.3.3.3). Genes: bioD (P256_02089, V2TIF9)
  (7R,8S)-7,8-diammoniononanoate + CO2 + ATP = (4R,5S)-dethiobiotin + ADP + phosphate + 3 H(+) [RHEA:15805]
  (7R,8S)-8-amino-7-(carboxyamino)nonanoate + ATP = (4R,5S)-dethiobiotin + ADP + phosphate + H(+) [RHEA:63684]
Step 2 of 2: biotin synthase (EC 2.8.1.6). Genes: bioB (P256_00532, V2TBR9)
  (4R,5S)-dethiobiotin + (sulfur carrier)-SH + 2 reduced [2Fe-2S]-[ferredoxin] + 2 S-adenosyl-L-methionine = (sulfur carrier)-H + biotin + 2 5'-deoxyadenosine + 2 L-methionine + 2 oxidized [2Fe-2S]-[ferredoxin] [RHEA:22060]

Not placed at a step:
Member: malonyl-[acyl-carrier protein] O-methyltransferase (EC 2.1.1.197). Genes: bioC (P256_02088, V2TNW2)
  malonyl-[ACP] + S-adenosyl-L-methionine = malonyl-[ACP] methyl ester + S-adenosyl-L-homocysteine [RHEA:17105]

Pathway: biotin biosynthesis (cofactor biosynthesis) in Acinetobacter nectaris CIP 110549.
